L-alanine degradation via dehydrogenase pathway in Bacillus mesophilus

Class: Amino-acid degradation. Proteins placed by automatic annotation (unreviewed entries).

Sub-pathway: NH(3) and pyruvate from L-alanine
Step 1 of 1: alanine dehydrogenase (EC 1.4.1.1). Genes: ald (G4D63_09125, A0A6M0QA15)
  L-alanine + NAD(+) + H2O = pyruvate + NH4(+) + NADH + H(+) [RHEA:18405]
